Organism: Ceratophyllum demersum
Source: MapMan bin assignment (PLAZA 5.0)

Genes assigned to this bin (2):
- CDE04G3587
- CDE07G0122

MapMan bin: External stimuli response > salinity > SOS (Salt Overly Sensitive) signalling pathway > regulatory factor (SOS5)
Identifier: 26.6.1.4
Parent bin: External stimuli response > salinity > SOS (Salt Overly Sensitive) signalling pathway
